MapMan bin: RNA biosynthesis > transcriptional regulation > Homeobox  transcription factor superfamily > transcription factor (HD-ZIP IV)
Species: Ceratophyllum demersum
Database: MapMan bin assignment (PLAZA 5.0)
Identifier: 15.5.3.3
Parent bin: RNA biosynthesis > transcriptional regulation > Homeobox  transcription factor superfamily

Genes assigned to this bin (19):
- CDE02G0715
- CDE02G4443
- CDE02G4572
- CDE04G0968
- CDE04G1939
- CDE05G0529
- CDE05G1122
- CDE05G1227
- CDE05G2173
- CDE05G2243
- CDE05G2492
- CDE05G3402
- CDE05G3451
- CDE06G0668
- CDE07G1264
- CDE11G0869
- CDE11G1093
- CDE12G0361
- CDE12G0972
